Two-component system - Enterobacter pasteurii
KEGG pathway ept02020
Organism: Enterobacter pasteurii (Prokaryotes > Bacteria > Enterobacteria > Enterobacter)
Projected from a reference pathway through KEGG orthologs, so not all of it need apply to this organism.
Class: Environmental Information Processing > Signal transduction

[Interactions and regulation (reference wiring, genes placed by orthology)]
- Orthophosphate is linked to phoR (relation type not given).
- phoR activates phoB by phosphorylation.
- Nitrate/Nitrite is linked to narX and narQ (relation type not given).
- narX activates narL by phosphorylation.
- narL represses expression of frdA, frdB, frdC and frdD.
- narL induces expression of HWQ17_00395 [narG]/HWQ17_01440 [narG], narH, narJ/narW, narI, fdnG, fdxH and fdnI.
- narQ activates narL by phosphorylation.
- Magnesium cation is linked to phoQ (relation type not given).
- phoQ activates phoP by phosphorylation.
- Polymyxin B is linked to phoQ (relation type not given).
- Potassium cation is linked to envZ (relation type not given).
- envZ activates ompR by phosphorylation.
- ompR induces expression of HWQ17_20605 [ompC] and ompF.
- D-Glucose 6-phosphate is linked to HWQ17_13140 [uhpC] (relation type not given).
- HWQ17_13140 [uhpC] activates uhpB.
- uhpB activates uhpA by phosphorylation.
- uhpA induces expression of uhpT.
- cpxA activates cpxR by phosphorylation.
- cpxR induces expression of degP and mzrA.
- mzrA activates envZ.
- D-Glucose is linked to the complex of rcsC + rcsF (relation type not given).
- The complex of rcsC + rcsF activates rcsD by phosphorylation.
- rcsD activates the complex of rcsA + rcsB/HWQ17_13020 [rcsB] by phosphorylation.
- sdiA activates uvrY.
- csrA induces expression of barA.
- barA activates uvrY by phosphorylation.
- Fe3+ is linked to pmrB (relation type not given).
- pmrB activates pmrA by phosphorylation.
- baeS activates baeR by phosphorylation.
- baeR induces expression of HWQ17_21135 [mdtD] and acrD.
- baeR represses expression of HWQ17_21150 [mdtA], HWQ17_21145 [mdtB] and mdtC.
- HWQ17_16620 [evgS]/HWQ17_23775 [evgS] activates HWQ17_16615 [evgA]/HWQ17_23770 [evgA]/HWQ17_23780 [evgA] by phosphorylation.
- L-Noradrenaline/L-Adrenaline activates qseC.
- qseC activates qseB by phosphorylation.
- qseB induces expression of HWQ17_21810 [fliC], HWQ17_10855 [fliA]/HWQ17_12575 [fliA]/HWQ17_21845 [fliA], motA, flhD and flhC.
- Potassium cation activates kdbD.
- kdbD activates kdpE by phosphorylation.
- kdpE induces expression of kdpA, kdpB, kdpC and kdpF.
- Ubiquinone/Menaquinone/2-Demethylmenaquinone inhibits arcB.
- arcB activates arcA by phosphorylation.
- HWQ17_20525 [tctE] activates tctD by phosphorylation.
- tctD induces expression of HWQ17_20505 [tctA], HWQ17_20510 [tctB] and HWQ17_20515 [tctC].
- glnD activates glnB.
- glnB activates glnL.
- glnL activates glnG by phosphorylation.
- glnG induces expression of glnA.
- Nitrogen is linked to glnL (relation type not given).
- L-Noradrenaline/L-Adrenaline is linked to qseC (relation type not given).
- qseC indirectly activates qseE.
- qseE activates the complex of glrR + rpoN by phosphorylation.
- The complex of cheA + tsr group (tsr, tar, tap, HWQ17_16565 [aer], HWQ17_01860 [tsr], HWQ17_10130 [tsr], HWQ17_10270 [tsr], HWQ17_10860 [tsr], HWQ17_10955 [tsr], HWQ17_16570 [tar], HWQ17_01610 [trg], HWQ17_02075 [trg], HWQ17_00335 [mcp], HWQ17_02875 [mcp], HWQ17_10380 [mcp], HWQ17_17115 [mcp]) + cheW activates cheY, HWQ17_10760 [cheB]/HWQ17_22145 [cheB] and HWQ17_20455 [cheV] by phosphorylation.
- HWQ17_10760 [cheB]/HWQ17_22145 [cheB] inhibits tsr group by demethylation.
- cheR/HWQ17_10755 [cheR] activates tsr group by methylation.
- Citrate is linked to HWQ17_17200 [dpiB] (relation type not given).
- HWQ17_17200 [dpiB] activates HWQ17_17195 [dpiA] by phosphorylation.
- HWQ17_17195 [dpiA] induces expression of citC, citD, citE, citF, citX and citG.
- Fumarate is linked to dcuS (relation type not given).
- dcuS activates dcuR by phosphorylation.
- dcuR induces expression of HWQ17_22025 [dcuB].
- Pyruvate activates HWQ17_20945 [btsS].
- HWQ17_20945 [btsS] activates yehT by phosphorylation.
- yehT induces expression of HWQ17_09640 [btsT].
- Pyruvate activates HWQ17_20065 [pyrS].
- HWQ17_20065 [pyrS] activates HWQ17_20060 [pyrR] by phosphorylation.
- HWQ17_20060 [pyrR] induces expression of HWQ17_11945 [oxlT].
- flgM inhibits HWQ17_10855 [fliA]/HWQ17_12575 [fliA]/HWQ17_21845 [fliA].

[Genes]
- phoR (HWQ17_07805): phosphate regulon sensor histidine kinase PhoR [K07636; EC 2.7.13.3]
- phoB (HWQ17_07810): phosphate response regulator transcription factor PhoB [K07657]
- pstS (HWQ17_13375): phosphate ABC transporter substrate-binding protein PstS [K02040]
- phoQ (HWQ17_04035): two-component system sensor histidine kinase PhoQ [K07637; EC 2.7.13.3]
- phoP (HWQ17_04030): two-component system response regulator PhoP [K07660]
- envZ (HWQ17_15015): two-component system sensor histidine kinase EnvZ [K07638; EC 2.7.13.3]
- ompR (HWQ17_15010): two-component system response regulator OmpR [K07659]
- HWQ17_20605: porin OmpC [K09475]
- ompF (HWQ17_05020): porin OmpF [K09476]
- cpxA (HWQ17_13830): envelope stress sensor histidine kinase CpxA [K07640; EC 2.7.13.3]
- cpxR (HWQ17_13835): envelope stress response regulator transcription factor CpxR [K07662]
- mzrA (HWQ17_16460): EnvZ/OmpR regulon moderator MzrA [K25864]
- rstB (HWQ17_02970): two-component system sensor histidine kinase RstB [K07639; EC 2.7.13.3]
- degP (HWQ17_08545): serine endoprotease DegP [K04771; EC 3.4.21.107]
- baeS (HWQ17_21130): two-component system sensor histidine kinase BaeS [K07642; EC 2.7.13.3]
- baeR (HWQ17_21125): two-component system response regulator BaeR [K07664]
- HWQ17_21150: MdtA/MuxA family multidrug efflux RND transporter periplasmic adaptor subunit [K07799]
- HWQ17_21145: MdtB/MuxB family multidrug efflux RND transporter permease subunit [K07788]
- mdtC (HWQ17_21140): multidrug efflux RND transporter permease subunit MdtC [K07789]
- HWQ17_21135: MFS transporter [K18326]
- acrD (HWQ17_19820): multidrug efflux RND transporter permease AcrD [K18324]
- pmrB (HWQ17_16095): two-component system sensor histidine kinase PmrB [K07643; EC 2.7.13.3]
- pmrA (HWQ17_16100): two-component system response regulator PmrA [K07771]
- qseC (HWQ17_17010): two-component system sensor histidine kinase QseC [K07645; EC 2.7.13.3]
- qseB (HWQ17_17015): two-component system response regulator QseB [K07666]
- flhD (HWQ17_10850): flagellar transcriptional regulator FlhD [K02403]
- flhD (HWQ17_22070): flagellar transcriptional regulator FlhD [K02403]
- flhC (HWQ17_10845): flagellar transcriptional regulator FlhC [K02402]
- flhC (HWQ17_22075): flagellar transcriptional regulator FlhC [K02402]
- HWQ17_21810: flagellin FliC [K02406]
- HWQ17_10855: RNA polymerase sigma factor FliA [K02405]
- HWQ17_12575: FliA/WhiG family RNA polymerase sigma factor [K02405]
- HWQ17_21845: RNA polymerase sigma factor FliA [K02405]
- motA (HWQ17_10840): flagellar motor stator protein MotA [K02556]
- motA (HWQ17_12570): flagellar motor stator protein MotA [K02556]
- motA (HWQ17_22080): flagellar motor stator protein MotA [K02556]
- kdbD (HWQ17_06325): two-component system sensor histidine kinase KdbD [K07646; EC 2.7.13.3]
- kdpE (HWQ17_06330): two-component system response regulator KdpE [K07667]
- kdpA (HWQ17_06310): potassium-transporting ATPase subunit KdpA [K01546]
- kdpB (HWQ17_06315): potassium-transporting ATPase subunit KdpB [K01547; EC 7.2.2.6]
- kdpC (HWQ17_06320): potassium-transporting ATPase subunit KdpC [K01548]
- kdpF (HWQ17_06305): K(+)-transporting ATPase subunit F [K01545]
- arcB (HWQ17_15960): aerobic respiration two-component sensor histidine kinase ArcB [K07648; EC 2.7.13.3]
- arcA (HWQ17_09285): two-component system response regulator ArcA [K07773]
- HWQ17_20525: sensor histidine kinase [K07649; EC 2.7.13.3]
- tctD (HWQ17_20520): transcriptional regulator TctD [K07774]
- HWQ17_20505: tripartite tricarboxylate transporter permease [K07793]
- HWQ17_20510: tripartite tricarboxylate transporter TctB family protein [K07794]
- HWQ17_20515: tripartite tricarboxylate transporter substrate binding protein [K07795]
- dnaA (HWQ17_13295): chromosomal replication initiator protein DnaA [K02313]
- ddpX (HWQ17_01565): D-alanyl-D-alanine dipeptidase [K08641; EC 3.4.13.22]
- HWQ17_00565: TonB-dependent siderophore receptor [K19611]
- HWQ17_06850: TonB-dependent siderophore receptor [K19611]
- HWQ17_17200: sensor histidine kinase [K07700; EC 2.7.13.3]
- HWQ17_17195: response regulator [K07702]
- citC (HWQ17_17215): [citrate (pro-3S)-lyase] ligase [K01910; EC 6.2.1.22]
- citD (HWQ17_17220): citrate lyase acyl carrier protein [K01646]
- citE (HWQ17_17225): citrate (pro-3S)-lyase subunit beta [K01644; EC 4.1.3.34]
- citF (HWQ17_17230): citrate lyase subunit alpha [K01643; EC 2.8.3.10]
- citX (HWQ17_17235): citrate lyase holo-[acyl-carrier protein] synthase [K05964; EC 2.7.7.61]
- citG (HWQ17_17240): triphosphoribosyl-dephospho-CoA synthase CitG [K05966; EC 2.4.2.52]
- dcuS (HWQ17_21625): two-component system sensor histidine kinase DcuS [K07701; EC 2.7.13.3]
- dcuR (HWQ17_21620): two-component system response regulator DcuR [K07703]
- HWQ17_22025: anaerobic C4-dicarboxylate transporter [K07792]
- HWQ17_01505: NAD-dependent malic enzyme [K00027; EC 1.1.1.38]
- HWQ17_20945: sensor histidine kinase [K27882; EC 2.7.13.3]
- yehT (HWQ17_20950): two-component system response regulator BtsR [K27883]
- HWQ17_09640: carbon starvation protein A [K23676]
- HWQ17_20065: sensor histidine kinase [K27884; EC 2.7.13.3]
- HWQ17_20060: response regulator transcription factor [K27885]
- HWQ17_11945: MFS transporter [K08177]
- narX (HWQ17_00385): nitrate/nitrite two-component system sensor histidine kinase NarX [K07673; EC 2.7.13.3]
- narL (HWQ17_00380): two-component system response regulator NarL [K07684]
- narQ (HWQ17_19825): nitrate/nitrite two-component system sensor histidine kinase NarQ [K07674; EC 2.7.13.3]
- HWQ17_00395: nitrate reductase subunit alpha [K00370; EC 1.7.5.1, 1.7.99.-]
- HWQ17_01440: nitrate reductase subunit alpha [K00370; EC 1.7.5.1, 1.7.99.-]
- narH (HWQ17_00400): nitrate reductase subunit beta [K00371; EC 1.7.5.1, 1.7.99.-]
- narH (HWQ17_01435): nitrate reductase subunit beta [K00371; EC 1.7.5.1, 1.7.99.-]
- narI (HWQ17_00410): respiratory nitrate reductase subunit gamma [K00374; EC 1.7.5.1, 1.7.99.-]
- narI (HWQ17_01425): respiratory nitrate reductase subunit gamma [K00374; EC 1.7.5.1, 1.7.99.-]
- narJ (HWQ17_00405): nitrate reductase molybdenum cofactor assembly chaperone [K00373]
- narW (HWQ17_01430): nitrate reductase molybdenum cofactor assembly chaperone [K00373]
- fdnG (HWQ17_01470): formate dehydrogenase-N subunit alpha [K08348; EC 1.17.5.3]
- fdxH (HWQ17_01475): formate dehydrogenase subunit beta [K08349]
- fdnI (HWQ17_01480): formate dehydrogenase-N subunit gamma [K08350]
- frdA (HWQ17_10515): fumarate reductase (quinol) flavoprotein subunit [K00244; EC 1.3.5.1]
- frdB (HWQ17_10520): fumarate reductase iron-sulfur protein [K00245; EC 1.3.5.1]
- frdC (HWQ17_10525): fumarate reductase subunit FrdC [K00246]
- frdD (HWQ17_10530): fumarate reductase subunit FrdD [K00247]
- HWQ17_13140: MFS transporter [K07783]
- uhpB (HWQ17_13145): signal transduction histidine-protein kinase/phosphatase UhpB [K07675; EC 2.7.13.3]
- uhpA (HWQ17_13150): transcriptional regulator UhpA [K07686]
- uhpT (HWQ17_13135): hexose-6-phosphate:phosphate antiporter [K07784]
- HWQ17_12875: helix-turn-helix transcriptional regulator [K20264]
- rcsF (HWQ17_08380): Rcs stress response system protein RcsF [K06080]
- rcsC (HWQ17_20590): two-component system sensor histidine kinase RcsC [K07677; EC 2.7.13.3]
- rcsD (HWQ17_20600): phosphotransferase RcsD [K07676; EC 2.7.13.3]
- rcsA (HWQ17_21690): transcriptional regulator RcsA [K07781]
- HWQ17_13020: response regulator transcription factor [K07687]
- rcsB (HWQ17_20595): transcriptional regulator RcsB [K07687]
- barA (HWQ17_18120): two-component sensor histidine kinase BarA [K07678; EC 2.7.13.3]
- uvrY (HWQ17_21885): UvrY/SirA/GacA family response regulator transcription factor [K07689]
- sdiA (HWQ17_21875): transcriptional regulator SdiA [K07782]
- csrA (HWQ17_18570): carbon storage regulator CsrA [K03563]
- HWQ17_16620: transporter substrate-binding domain-containing protein [K07679; EC 2.7.13.3]
- HWQ17_23775: transporter substrate-binding domain-containing protein [K07679; EC 2.7.13.3]
- HWQ17_16615: response regulator transcription factor [K07690]
- HWQ17_23770: response regulator [K07690]
- HWQ17_23780: response regulator transcription factor [K07690]
- fimZ (HWQ17_07180): fimbria biosynthesis transcriptional regulator FimZ [K07688]
- HWQ17_09545: spore coat protein U domain-containing protein [K27078]
- HWQ17_09560: spore coat protein U domain-containing protein [K27078]
- HWQ17_22105: spore coat protein U domain-containing protein [K27078]
- HWQ17_22110: spore coat protein U domain-containing protein [K27078]
- HWQ17_22125: spore coat protein U domain-containing protein [K27078]
- HWQ17_02540: fimbria/pilus periplasmic chaperone [K07346]
- HWQ17_03425: molecular chaperone [K07346]
- HWQ17_09550: molecular chaperone [K07346]
- HWQ17_12885: fimbria/pilus periplasmic chaperone [K07346]
- HWQ17_14205: molecular chaperone [K07346]
- HWQ17_22115: molecular chaperone [K07346]
- HWQ17_23135: fimbria/pilus periplasmic chaperone [K07346]
- HWQ17_02545: fimbrial biogenesis usher protein [K07347]
- HWQ17_03420: fimbrial biogenesis outer membrane usher protein [K07347]
- HWQ17_05860: fimbrial biogenesis outer membrane usher protein [K07347]
- HWQ17_08670: outer membrane usher protein [K07347]
- HWQ17_09555: fimbrial biogenesis outer membrane usher protein [K07347]
- HWQ17_12890: fimbrial biogenesis outer membrane usher protein [K07347]
- HWQ17_13010: fimbrial biogenesis outer membrane usher protein [K07347]
- HWQ17_14210: fimbrial biogenesis outer membrane usher protein [K07347]
- HWQ17_16630: fimbrial biogenesis outer membrane usher protein [K07347]
- HWQ17_22120: fimbrial biogenesis outer membrane usher protein [K07347]
- HWQ17_23130: fimbrial biogenesis outer membrane usher protein [K07347]
- glnD (HWQ17_08525): bifunctional uridylyltransferase/uridylyl-removing protein GlnD [K00990; EC 2.7.7.59]
- glnB (HWQ17_19345): nitrogen regulatory protein P-II [K04751]
- glnL (HWQ17_13600): nitrogen regulation protein NR(II) [K07708; EC 2.7.13.3]
- glnG (HWQ17_13595): nitrogen regulation protein NR(I) [K07712]
- glnA (HWQ17_13605): glutamate--ammonia ligase [K01915; EC 6.3.1.2]
- HWQ17_17790: acetyl-CoA C-acetyltransferase [K00626; EC 2.3.1.9]
- dctA (HWQ17_14465): C4-dicarboxylate transporter DctC [K11103]
- rpoN (HWQ17_15995): RNA polymerase factor sigma-54 [K03092]
- qseE (HWQ17_19330): two component system sensor histidine kinase QseE/GlrK [K07711; EC 2.7.13.3]
- glrR (HWQ17_19340): two-component system response regulator GlrR [K07715]
- HWQ17_10755: methyltransferase domain-containing protein [K00575; EC 2.1.1.80]
- cheR (HWQ17_22140): protein-glutamate O-methyltransferase CheR [K00575; EC 2.1.1.80]
- HWQ17_00335: HAMP domain-containing protein [K03406]
- HWQ17_02875: Tar ligand binding domain-containing protein [K03406]
- HWQ17_10380: Cache 3/Cache 2 fusion domain-containing protein [K03406]
- HWQ17_17115: Tar ligand binding domain-containing protein [K03406]
- HWQ17_01860: Tar ligand binding domain-containing protein [K05874]
- tsr (HWQ17_09580): methyl-accepting chemotaxis protein [K05874]
- HWQ17_10130: Tar ligand binding domain-containing protein [K05874]
- HWQ17_10270: Tar ligand binding domain-containing protein [K05874]
- HWQ17_10860: Tar ligand binding domain-containing protein [K05874]
- HWQ17_10955: HAMP domain-containing protein [K05874]
- HWQ17_16570: MCP four helix bundle domain-containing protein [K05875]
- tar (HWQ17_22130): methyl-accepting chemotaxis protein II [K05875]
- HWQ17_01610: Tar ligand binding domain-containing protein [K05876]
- HWQ17_02075: Tar ligand binding domain-containing protein [K05876]
- tap (HWQ17_22135): methyl-accepting chemotaxis protein IV [K05877]
- HWQ17_16565: PAS domain-containing protein [K03776]
- cheW (HWQ17_10825): chemotaxis protein CheW [K03408]
- cheW (HWQ17_22095): chemotaxis protein CheW [K03408]
- cheA (HWQ17_10830): chemotaxis protein CheA [K03407; EC 2.7.13.3]
- cheA (HWQ17_22090): chemotaxis protein CheA [K03407; EC 2.7.13.3]
- cheY (HWQ17_10765): chemotaxis response regulator CheY [K03413]
- cheY (HWQ17_22150): chemotaxis response regulator CheY [K03413]
- HWQ17_10760: chemotaxis response regulator protein-glutamate methylesterase [K03412; EC 3.1.1.61, 3.5.1.44]
- HWQ17_22145: chemotaxis response regulator protein-glutamate methylesterase [K03412; EC 3.1.1.61, 3.5.1.44]
- HWQ17_20455: chemotaxis protein CheV [K03415]
- HWQ17_14730: TRAP transporter small permease [K11689]
- HWQ17_14735: TRAP transporter large permease [K11690]
- HWQ17_06510: amino acid ABC transporter ATP-binding protein [K10004; EC 7.4.2.1]
- gltK (HWQ17_06505): glutamate/aspartate ABC transporter permease GltK [K10002]
- gltJ (HWQ17_06500): glutamate/aspartate ABC transporter permease GltJ [K10003]
- HWQ17_06495: amino acid ABC transporter substrate-binding protein [K10001]
- crp (HWQ17_15175): cAMP-activated global transcriptional regulator CRP [K10914]
- glsB (HWQ17_01855): glutaminase B [K01425; EC 3.5.1.2]
- HWQ17_01215: cytochrome ubiquinol oxidase subunit I [K00425; EC 7.1.1.7]
- cydA (HWQ17_06205): cytochrome ubiquinol oxidase subunit I [K00425; EC 7.1.1.7]
- HWQ17_17740: cytochrome ubiquinol oxidase subunit I [K00425; EC 7.1.1.7]
- cydB (HWQ17_01210): cytochrome d ubiquinol oxidase subunit II [K00426; EC 7.1.1.7]
- cydB (HWQ17_06200): cytochrome d ubiquinol oxidase subunit II [K00426; EC 7.1.1.7]
- cydB (HWQ17_17735): cytochrome d ubiquinol oxidase subunit II [K00426; EC 7.1.1.7]
- cydX (HWQ17_06195): cytochrome bd-I oxidase subunit CydX [K00424; EC 7.1.1.7]
- tolC (HWQ17_16940): outer membrane channel protein TolC [K12340]
- HWQ17_08250: polysaccharide export protein [K01991]
- HWQ17_20985: polysaccharide export protein [K01991]
- HWQ17_21190: polysaccharide export protein [K01991]
- HWQ17_08245: protein tyrosine phosphatase [K25307; EC 3.1.3.48]
- HWQ17_20990: protein tyrosine phosphatase [K25307; EC 3.1.3.48]
- wzb (HWQ17_21195): low molecular weight protein-tyrosine-phosphatase Wzb [K25307; EC 3.1.3.48]
- HWQ17_08240: polysaccharide biosynthesis tyrosine autokinase [K16692; EC 2.7.10.3]
- etk (HWQ17_20995): tyrosine-protein kinase [K16692; EC 2.7.10.3]
- wzc (HWQ17_21200): tyrosine-protein kinase Wzc [K16692; EC 2.7.10.3]
- wecB (HWQ17_12265): UDP-N-acetylglucosamine 2-epimerase (non-hydrolyzing) [K01791; EC 5.1.3.14]
- wecC (HWQ17_12260): UDP-N-acetyl-D-mannosamine dehydrogenase [K02472; EC 1.1.1.336]
- HWQ17_06030: putative acyl-CoA thioester hydrolase [K01051; EC 3.1.1.11]
- HWQ17_11445: sigma-70 family RNA polymerase sigma factor [K23514]
- fecR (HWQ17_11450): fec operon regulator FecR [K07165]
- flgM (HWQ17_04320): anti-sigma-28 factor FlgM [K02398]
- flgM (HWQ17_10925): flagellar biosynthesis anti-sigma factor FlgM [K02398]
- flgM (HWQ17_12640): flagellar biosynthesis anti-sigma factor FlgM [K02398]
